Organism: Zymoseptoria tritici IPO323. Proteins placed by automatic annotation (unreviewed entries).

Sub-pathway: L-threonine from L-aspartate
Step 2 of 5: aspartate-semialdehyde dehydrogenase (EC 1.2.1.11). Genes: MYCGRDRAFT_64704 (F9XQ77)
  L-aspartate 4-semialdehyde + phosphate + NADP(+) = 4-phospho-L-aspartate + NADPH + H(+) [RHEA:24284]
Step 3 of 5: homoserine dehydrogenase (EC 1.1.1.3). Genes: MYCGRDRAFT_103255 (F9X3N6)
  L-homoserine + NADP(+) = L-aspartate 4-semialdehyde + NADPH + H(+) [RHEA:15761]
Step 4 of 5: homoserine kinase (EC 2.7.1.39). Genes: MYCGRDRAFT_74864 (F9XI09)
  L-homoserine + ATP = O-phospho-L-homoserine + ADP + H(+) [RHEA:13985]
Step 5 of 5: threonine synthase (EC 4.2.3.1). Genes: MYCGRDRAFT_75758 (F9XJL5)
  O-phospho-L-homoserine + H2O = L-threonine + phosphate [RHEA:10840]

Pathway: L-threonine biosynthesis (amino-acid biosynthesis) in Zymoseptoria tritici IPO323.
